Organism: Selaginella moellendorffii
Source: MapMan bin assignment (PLAZA 5.0)

Genes assigned to this bin (1):
- SMO364G0199

MapMan bin: Carbohydrate metabolism > starch metabolism > degradation > hydrolysis and phosphorolysis > starch-debranching activities > pullulanase (PU1)
Identifier: 3.2.3.3.2.2
Parent bin: Carbohydrate metabolism > starch metabolism > degradation > hydrolysis and phosphorolysis > starch-debranching activities
